Organism: Rhodohalobacter barkolensis. Proteins placed by automatic annotation (unreviewed entries).

Sub-pathway: S-adenosyl-L-methionine from L-methionine
Step 1 of 1: methionine adenosyltransferase (EC 2.5.1.6). Genes: metK (CWD77_11350, A0A2N0VG97)
  L-methionine + ATP + H2O = S-adenosyl-L-methionine + phosphate + diphosphate [RHEA:21080]

Pathway: S-adenosyl-L-methionine biosynthesis (amino-acid biosynthesis) in Rhodohalobacter barkolensis.
